L-threonine biosynthesis in Schizosaccharomyces cryophilus OY26

Class: Amino-acid biosynthesis. Proteins placed by automatic annotation (unreviewed entries).

Sub-pathway: L-threonine from L-aspartate
Step 3 of 5: homoserine dehydrogenase (EC 1.1.1.3). Genes: SPOG_02755 (S9XA51)
  L-homoserine + NADP(+) = L-aspartate 4-semialdehyde + NADPH + H(+) [RHEA:15761]
Step 4 of 5: homoserine kinase (EC 2.7.1.39). Genes: SPOG_02769 (S9W1T2)
  L-homoserine + ATP = O-phospho-L-homoserine + ADP + H(+) [RHEA:13985]

Not placed at a step:
Other members. Genes: SPOG_00340 (S9VWB4)
